Cytoskeleton organisation > microtubular network > microtubule Tubulin heterodimer formation > Augmin gamma-Tubulin Ring Complex recruiting complex > component AUG8
Daucus carota, MapMan bin assignment (PLAZA 5.0)

Identifier: 20.1.2.2.8
Parent bin: Cytoskeleton organisation > microtubular network > microtubule Tubulin heterodimer formation > Augmin gamma-Tubulin Ring Complex recruiting complex

Genes assigned to this bin (2):
- DCAR_017917
- DCAR_019412
